Pyridoxal 5'-phosphate salvage in Merops nubicus

Class: Cofactor metabolism. Proteins placed by automatic annotation (unreviewed entries).

Sub-pathway: pyridoxal 5'-phosphate from pyridoxal
Step 1 of 1: pyridoxal kinase (EC 2.7.1.35). Genes: N331_01738 (A0A091QV48)
  pyridoxal + ATP = pyridoxal 5'-phosphate + ADP + H(+) [RHEA:10224]
  pyridoxine + ATP = pyridoxine 5'-phosphate + ADP + H(+) [RHEA:25108]
  pyridoxamine + ATP = pyridoxamine 5'-phosphate + ADP + H(+) [RHEA:25104]
